One subsystem of Path2Models BMID000000141242, a genome-scale metabolic model of Helicobacter acinonychis (strain Sheeba): 1 reaction and 1 gene.
The model assigns no subsystems; reactions are grouped by the KEGG pathway of their KEGG reaction, so a group may be only a fragment of its pathway. Arrows are two-way because the pipeline did not curate directions.

1. sedoheptulose-7-phosphate:D-glyceraldehyde-3-phosphate glycolaldehydetransferase, EC 2.2.1.-, 2.2.1.1
   sedoheptulose 7-phosphate(2-) + 1-deoxy-1-imino-D-erythrose 4-phosphate <-> 3-amino-3-deoxy-D-fructose 6-phosphate + D-ribose 5-phosphate  (intracellular)
   Genes: tkt [Hac_0794]

Subsystem: Biosynthesis of ansamycins